Organism: Cryptosporidium meleagridis. Proteins placed by automatic annotation (unreviewed entries).

Member: 2-(3-amino-3-carboxypropyl)histidine synthase (EC 2.5.1.108). Genes: CmeUKMEL1_12900 (A0A2P4Z3J1)
  L-histidyl-[translation elongation factor 2] + S-adenosyl-L-methionine = 2-[(3S)-amino-3-carboxypropyl]-L-histidyl-[translation elongation factor 2] + S-methyl-5'-thioadenosine + H(+) [RHEA:36783]
Member: diphthine methyl ester synthase (EC 2.1.1.314). Genes: CmeUKMEL1_04845 (A0A2P4YYP4)
  2-[(3S)-amino-3-carboxypropyl]-L-histidyl-[translation elongation factor 2] + 4 S-adenosyl-L-methionine = diphthine methyl ester-[translation elongation factor 2] + 4 S-adenosyl-L-homocysteine + 3 H(+) [RHEA:42652]

Pathway: peptidyl-diphthamide biosynthesis (protein modification) in Cryptosporidium meleagridis.
